Complex: Predicted complex GADD45G-MAP3K4-PPIL3-PTMA
Organism: Homo sapiens
Complex Portal accession: CPX-21606

Components:
GADD45G (Growth arrest and DNA damage-inducible protein GADD45 gamma, UniProt O95257)
PTMA (Prothymosin alpha, UniProt P06454)
PPIL3 (Peptidyl-prolyl cis-trans isomerase-like 3, UniProt Q9H2H8)
MAP3K4 (Mitogen-activated protein kinase kinase kinase 4, UniProt Q9Y6R4)

hu.MAP: huMAP3_10981.1
Evidence: machine learning method evidence used in automatic assertion (ECO:0008004)